Protein translocation > nucleus > nucleocytoplasmic transport > GTPase (Ran)
Selaginella moellendorffii, MapMan bin assignment (PLAZA 5.0)

Identifier: 23.5.1.3
Parent bin: Protein translocation > nucleus > nucleocytoplasmic transport

Genes assigned to this bin (1):
- SMO134G0081
